L-serine biosynthesis in Paenibacillus vortex V453

Class: Amino-acid biosynthesis. Proteins placed by automatic annotation (unreviewed entries).

Sub-pathway: L-serine from 3-phospho-D-glycerate
Step 1 of 3: phosphoglycerate dehydrogenase (EC 1.1.1.95); 2-oxoglutarate reductase (EC 1.1.1.399). Genes: PVOR_13364 (A0A2R9SVG9)
  (2R)-3-phosphoglycerate + NAD(+) = 3-phosphooxypyruvate + NADH + H(+) [RHEA:12641]
  (R)-2-hydroxyglutarate + NAD(+) = 2-oxoglutarate + NADH + H(+) [RHEA:49612]
Step 2 of 3: phosphoserine transaminase (EC 2.6.1.52). Genes: serC (PVOR_27230, A0A2R9SNS2)
  O-phospho-L-serine + 2-oxoglutarate = 3-phosphooxypyruvate + L-glutamate [RHEA:14329]
  4-(phosphooxy)-L-threonine + 2-oxoglutarate = (R)-3-hydroxy-2-oxo-4-phosphooxybutanoate + L-glutamate [RHEA:16573]
